Organism: Coccomyxa subellipsoidea C-169
Source: CsubellipsoideaCyc 1.0 (computationally predicted pathway/genome database)

Steps:
1. guanosine + H2O => D-ribofuranose + guanine (EC 3.2.2.1)
   no enzyme is linked to this step in the database
2. guanine + 5-phospho-α-D-ribose 1-diphosphate => GMP + diphosphate (EC 2.4.2.8)
   no enzyme is linked to this step in the database

The pathway described above is: guanine and guanosine salvage II

Identifier: PWY-6599
Pathway class: Guanine and Guanosine Salvage
Linked pathways: guanosine -> purine nucleotides degradation I (plants)
Evidence: curator inference

Summary:
Supporting evidence for this pathway in Coccomyxa subellipsoidea C-169: This pathway is on the list of Ubiquitous Plant Pathways, which includes pathways that are thought to be present in all or most land plants. 

Summary from MetaCyc:

Many organisms can synthesize guanosine nucleotides de novo. In that route GMP (GMP) is synthesized via IMP (IMP) and XMP (XMP), which is converted to GMP by the action of GMP synthetase, an enzyme that can use either glutamine or ammonia as substrate (see superpathway of guanosine nucleotides de novo biosynthesis II). Note that the free base guanine or the ribonucleoside guanosine are not produced via the de novo pathway.

Many organisms also use salvage enzymes to obtain purine bases and nucleosides and convert them to the corresponding nucleotides. The pathway described here is used by both prokaryotic and eukaryotic organisms for this purpose. For example, all parasitic protozoa (e.g. Plasmodium, Toxoplasma, Leishmania, Trypanosoma) lack the ability to synthesize purine nucleotides de novoand use this salvage pathway to convert purine bases and nucleosides obtained from their hosts to the corresponding nucleotides [PMID 3920982, 6316234]. After their uptake by specific transporters [PMID 7443300, 10743614] the purine nucleosides are first hydrolyzed to ribose and a base by nucleoside hydrolases. The bases are then converted to the concomitant nucleotides by xanthine-guanine phosphoribosyltransferase, which utilizes 5-phospho-α-D-ribose 1-diphosphate to convert the free base to the mononucleotide GMP. Nucleoside hydrolases from parasites are attractive drug targets against parasitic protozoa since no such activity has been reported thus far in mammalian cells [PMID 6396514].

The pathway has also been described in green plants.

Other routes from guanosine to GMP are described in guanine and guanosine salvage I and guanine and guanosine salvage III.
